# Ribosome biogenesis in eukaryotes - Cyclopterus lumpus (lumpfish)
KEGG pathway clum03008
Organism: Cyclopterus lumpus (lumpfish) (Eukaryotes > Animals > Fishes > other Teleostei)
The steps and any description are KEGG's general ones. This genome's genes are matched to them by orthology.
Class: Genetic Information Processing > Translation

Ribosomes are the cellular factories responsible for making proteins. In eukaryotes, ribosome biogenesis involves the production and correct assembly of four rRNAs and about 80 ribosomal proteins. It requires hundreds of factors not present in the mature particle. In the absence of these proteins, ribosome biogenesis is stalled and cell growth is terminated even under optimal growth conditions. The primary pre-rRNA transcript is assembled into the 90S pre-ribosome, which contains both 40S and 60S assembly factors. Within this complex, the pre-rRNA is cleaved. pre-60S ribosomes are subjected to several sequential processing steps in the nucleoplasm involving numerous assembly intermediates before it is exported to the cytoplasm and matured into the 60S ribosomal subunit. The pre-40S ribosome is matured to the small ribosomal subunit in the cytoplasm by cleavage.

## Genes
pop1 (117728266): ribonucleases P\/MRP protein subunit POP1 isoform X1 [K01164; EC 3.1.26.5]
117728445: 18S ribosomal RNA [K01979]
117725496: 5.8S ribosomal RNA [K01986]
117728692: casein kinase II subunit alpha'-like [K03097; EC 2.7.11.1]
117730608: LOW QUALITY PROTEIN: casein kinase II subunit alpha-like [K03097; EC 2.7.11.1]
csnk2a2b (117732700): casein kinase II subunit alpha' isoform X1 [K03097; EC 2.7.11.1]
117745658: casein kinase II subunit alpha [K03097; EC 2.7.11.1]
csnk2b (117738964): casein kinase II subunit beta [K03115]
117745009: casein kinase II subunit beta [K03115]
eif6 (117731426): eukaryotic translation initiation factor 6 [K03264]
pop5 (117736329): ribonuclease P\/MRP protein subunit POP5 [K03537; EC 3.1.26.5]
pop4 (117726359): ribonuclease P protein subunit p29 [K03538; EC 3.1.26.5]
rpp30 (117748605): ribonuclease P protein subunit p30 isoform X1 [K03539; EC 3.1.26.5]
drosha (117749572): ribonuclease 3 [K03685; EC 3.1.26.3]
gtpbp4 (117746641): nucleolar GTP-binding protein 1 [K06943]
riok1 (117746618): serine/threonine-protein kinase RIO1 isoform X1 [K07178; EC 2.7.11.1]
riok2 (117736874): serine/threonine-protein kinase RIO2 [K07179; EC 2.7.11.1]
nmd3 (117741782): 60S ribosomal export protein NMD3 [K07562]
ran (117737843): GTP-binding nuclear protein Ran [K07936]
rcl1 (117740866): RNA 3'-terminal phosphate cyclase-like protein isoform X1 [K11108]
gar1 (117737431): H/ACA ribonucleoprotein complex subunit 1 [K11128]
nhp2 (117743258): H/ACA ribonucleoprotein complex subunit 2-like protein [K11129]
nop10 (117747601): H/ACA ribonucleoprotein complex subunit 3 [K11130]
dkc1 (117751389): H/ACA ribonucleoprotein complex subunit DKC1 isoform X1 [K11131; EC 5.4.99.-]
nob1 (117728757): RNA-binding protein NOB1 isoform X1 [K11883]
xrn1 (117746240): 5'-3' exoribonuclease 1 isoform X1 [K12618; EC 3.1.13.-]
xrn2 (117727830): 5'-3' exoribonuclease 2 [K12619; EC 3.1.13.-]
snu13b (117748836): SNU13 homolog, small nuclear ribonucleoprotein b (U4\/U6.U5) [K12845]
rexo2 (117742651): small fragment nuclease isoform X1 [K13288; EC 3.1.-.-]
zgc:153681 (117737849): nuclear RNA export factor 1 isoform X1 [K14284]
nxt2 (117737093): NTF2-related export protein 2 [K14285]
xpo1a (117732381): exportin-1 [K14290]
xpo1b (117743976): exportin-1 [K14290]
117727907: small nucleolar RNA U3 [K14483]
117739893: small nucleolar RNA U3 [K14483]
117739959: small nucleolar RNA U3 [K14483]
117739993: small nucleolar RNA U3 [K14483]
117740004: small nucleolar RNA U3 [K14483]
117740015: small nucleolar RNA U3 [K14483]
117740026: small nucleolar RNA U3 [K14483]
117740036: small nucleolar RNA U3 [K14483]
117740041: small nucleolar RNA U3 [K14483]
117740045: small nucleolar RNA U3 [K14483]
117740052: small nucleolar RNA U3 [K14483]
117740055: small nucleolar RNA U3 [K14483]
117740060: small nucleolar RNA U3 [K14483]
117740065: small nucleolar RNA U3 [K14483]
117740069: small nucleolar RNA U3 [K14483]
117740075: small nucleolar RNA U3 [K14483]
117740079: small nucleolar RNA U3 [K14483]
117740082: small nucleolar RNA U3 [K14483]
117740086: small nucleolar RNA U3 [K14483]
117740089: small nucleolar RNA U3 [K14483]
117740097: small nucleolar RNA U3 [K14483]
117740102: small nucleolar RNA U3 [K14483]
117740106: small nucleolar RNA U3 [K14483]
117740112: small nucleolar RNA U3 [K14483]
117740115: small nucleolar RNA U3 [K14483]
117740119: small nucleolar RNA U3 [K14483]
117740124: small nucleolar RNA U3 [K14483]
117740126: small nucleolar RNA U3 [K14483]
117740129: small nucleolar RNA U3 [K14483]
117740135: small nucleolar RNA U3 [K14483]
117740140: small nucleolar RNA U3 [K14483]
117740147: small nucleolar RNA U3 [K14483]
117740151: small nucleolar RNA U3 [K14483]
117740155: small nucleolar RNA U3 [K14483]
117740160: small nucleolar RNA U3 [K14483]
117740164: small nucleolar RNA U3 [K14483]
117740171: small nucleolar RNA U3 [K14483]
117740176: small nucleolar RNA U3 [K14483]
117740181: small nucleolar RNA U3 [K14483]
117740186: small nucleolar RNA U3 [K14483]
117740191: small nucleolar RNA U3 [K14483]
117740197: small nucleolar RNA U3 [K14483]
117740200: small nucleolar RNA U3 [K14483]
117740205: small nucleolar RNA U3 [K14483]
117740209: small nucleolar RNA U3 [K14483]
117740215: small nucleolar RNA U3 [K14483]
117740221: small nucleolar RNA U3 [K14483]
117740224: small nucleolar RNA U3 [K14483]
117740229: small nucleolar RNA U3 [K14483]
117740231: small nucleolar RNA U3 [K14483]
117748204: small nucleolar RNA U3 [K14483]
117748205: small nucleolar RNA U3 [K14483]
117748206: small nucleolar RNA U3 [K14483]
117748207: small nucleolar RNA U3 [K14483]
117748208: small nucleolar RNA U3 [K14483]
117748249: small nucleolar RNA U3 [K14483]
nat10 (117732521): RNA cytidine acetyltransferase [K14521; EC 2.3.1.-]
rpp38 (117745036): ribonuclease P protein subunit p38 [K14523; EC 3.1.26.5]
117725137: uncharacterized protein LOC117725137 [K14525; EC 3.1.26.5]
117731984: ribonuclease P protein subunit p25-like protein [K14525; EC 3.1.26.5]
rpp25l (117745864): LOW QUALITY PROTEIN: ribonuclease P protein subunit p25-like protein [K14525; EC 3.1.26.5]
pop7 (117748176): ribonuclease P protein subunit p20 [K14527; EC 3.1.26.5]
rpp40 (117746884): ribonuclease P protein subunit p40 isoform X1 [K14530; EC 3.1.26.5]
efl1 (117750514): elongation factor-like GTPase 1 [K14536; EC 3.6.5.-]
gnl2 (117745354): LOW QUALITY PROTEIN: nucleolar GTP-binding protein 2 [K14537]
gnl3 (117730714): guanine nucleotide-binding protein-like 3 isoform X1 [K14538]
gnl3l (117730762): guanine nucleotide-binding protein-like 3-like protein isoform X1 [K14538]
lsg1 (117729766): large subunit GTPase 1 homolog [K14539; EC 3.6.1.-]
nol6 (117736382): nucleolar protein 6 [K14544]
rrp7a (117735053): ribosomal RNA-processing protein 7 homolog A [K14545]
wdr43 (117725275): WD repeat-containing protein 43 [K14546]
utp4 (117731707): U3 small nucleolar RNA-associated protein 4 homolog [K14548]
utp15 (117735840): U3 small nucleolar RNA-associated protein 15 homolog [K14549]
heatr1 (117748334): HEAT repeat-containing protein 1 isoform X1 [K14550]
wdr75 (117750836): WD repeat-containing protein 75 isoform X1 [K14552]
utp18 (117734654): U3 small nucleolar RNA-associated protein 18 homolog [K14553]
wdr36 (117740853): WD repeat-containing protein 36 [K14554]
tbl3 (117735398): transducin beta-like protein 3 [K14555]
wdr3 (117750895): WD repeat-containing protein 3 isoform X1 [K14556]
utp6 (117737120): U3 small nucleolar RNA-associated protein 6 homolog [K14557]
pwp2h (117746178): LOW QUALITY PROTEIN: PWP2 small subunit processome component [K14558]
mphosph10 (117727383): U3 small nucleolar ribonucleoprotein protein MPP10 [K14559]
imp3 (117746169): U3 small nucleolar ribonucleoprotein protein IMP3 [K14560]
imp4 (117739574): U3 small nucleolar ribonucleoprotein protein IMP4 [K14561]
fbl (117728013): rRNA 2'-O-methyltransferase fibrillarin [K14563; EC 2.1.1.-]
117730360: nucleolar protein 56-like [K14564]
117731221: nucleolar protein 56-like [K14564]
nop58 (117745100): nucleolar protein 58 [K14565]
fcf1 (117751410): rRNA-processing protein FCF1 homolog [K14566]
si:dkey-251i10.3 (117750950): U3 small nucleolar RNA-associated protein 14 homolog A [K14567]
emg1 (117745491): ribosomal RNA small subunit methyltransferase NEP1 [K14568; EC 2.1.1.260]
bms1 (117748891): ribosome biogenesis protein BMS1 homolog isoform X1 [K14569]
rexo1 (117729701): LOW QUALITY PROTEIN: RNA exonuclease 1 homolog [K14570; EC 3.1.-.-]
zgc:152968 (117735869): RNA exonuclease 1 homolog [K14570; EC 3.1.-.-]
117745178: RNA exonuclease 5-like isoform X1 [K14570; EC 3.1.-.-]
nvl (117744456): nuclear valosin-containing protein-like isoform X1 [K14571]
mdn1 (117727333): midasin isoform X1 [K14572]
rbm28 (117732551): RNA-binding protein 28 [K14573]
sbds (117741934): ribosome maturation protein SBDS [K14574]
afg2a (117738042): ATPase family protein 2 homolog [K14575]
ak6 (117736415): adenylate kinase isoenzyme 6 [K18532; EC 2.7.4.3]
